Organism: Mus musculus (translated from human by orthology)
Evidence: text mining, prediction, high-throughput screens or automatic expansion of pathway diagrams; not curated as such by hand

Text-mined or predicted regulation:
- Phosphorylation at Ser4 by Fgf2 [REACH; PMID 25324306]
- Phosphorylation at Ser6 by Vrk1 [REACH; PMID 25999341]; Rps6ka2 [Sparser; PMID 33912591]
- Phosphorylation at Ser95 by Prkdc [REACH, RLIMS-P, Sparser; PMID 19656952, 25999341]

Target: Hnrnpa1
Identifier: P49312
Protein name: Heterogeneous nuclear ribonucleoprotein A1